Organism: Lysinibacter cavernae. Proteins placed by automatic annotation (unreviewed entries).

Sub-pathway: UDP from UMP (UMPK route)
Step 1 of 1: UMP kinase (EC 2.7.4.22). Genes: pyrH (FHX76_000295, A0A7X5QZ33)
  UMP + ATP = UDP + ADP [RHEA:24400]

Sub-pathway: CTP from UDP
Step 2 of 2: CTP synthase (glutamine hydrolyzing) (EC 6.3.4.2). Genes: pyrG (FHX76_001223, A0A7X5R0D9)
  UTP + L-glutamine + ATP + H2O = CTP + L-glutamate + ADP + phosphate + 2 H(+) [RHEA:26426]
  L-glutamine + H2O = L-glutamate + NH4(+) [RHEA:15889]
  UTP + NH4(+) + ATP = CTP + ADP + phosphate + 2 H(+) [RHEA:16597]

Pathway: CTP biosynthesis via de novo pathway (pyrimidine metabolism) in Lysinibacter cavernae.
